Short day regulated expression of florigens

Organism: Phoenix dactylifera
Source: Plant Reactome R-PDA-8934108; GO: inflorescence development (GO:0010229)

Inferred computationally, by protein orthology, from the curated rice pathway; names of forms and residue numbers follow that pathway's proteins.

Part of: Inflorescence development

Steps, following the curated links (steps without a link are placed after those that make their inputs):

Reaction 1: Expression of Hd1 under short day photoperiod
Outputs: Homologues of Hd1
Takes place in: nucleoplasm
Where:
  Homologues of Hd1 = any of PDK_30s1108231g001, PDK_30s936771g001, PDK_30s723361g006, PDK_30s883291g003, PDK_30s725781g004
Followed by: step 2

Reaction 2: Expression of Ghd8 under short day photoperiod
Outputs: Homologues of Ghd8
Takes place in: nucleoplasm
Positive regulators: Homologues of Hd1
Where:
  Homologues of Ghd8 = any of PDK_30s763941g003, PDK_30s912581g004, PDK_30s914341g002

Reaction 3: Expression of Hd3a under short day photoperiod
Outputs: Homologues of Hd3a
Takes place in: nucleoplasm
Positive regulators: Hd1:HAL3
Inhibited by: Homologues of Hd1 | Ehd1:RR1 heterodimer
Where:
  Homologues of Hd3a = any of PDK_30s997131g001, PDK_30s1179671g006, PDK_30s715671g001, PDK_30s754971g004, PDK_30s915331g007
  Hd1:HAL3 = complex of Homologues of HAL3, Homologues of Hd1
  Homologues of HAL3 = any of PDK_30s1004191g002, PDK_30s65509171g003
  Ehd1:RR1 heterodimer = complex of Homologues of Phosphorylated Ehd1 at Asp-63, Ghost homologue of Phosphorylated RR1 at Asp-63
  Homologues of Phosphorylated Ehd1 at Asp-63 = any of phospho-PDK_30s1148281g022, phospho-PDK_30s672901g001, phospho-PDK_30s1009081g002, phospho-PDK_30s772301g002, phospho-PDK_30s838351g003, phospho-PDK_30s702691g023, phospho-PDK_30s1167791g001, phospho-PDK_30s847161g004
  phospho-PDK_30s1148281g022: with phosphorylated residue
  phospho-PDK_30s672901g001: with phosphorylated residue
  phospho-PDK_30s1009081g002: with phosphorylated residue
  phospho-PDK_30s772301g002: with phosphorylated residue
  phospho-PDK_30s838351g003: with phosphorylated residue
  phospho-PDK_30s702691g023: with phosphorylated residue
  phospho-PDK_30s1167791g001: with phosphorylated residue
  phospho-PDK_30s847161g004: with phosphorylated residue

Reaction 4: Expression of MADS51 under short day photoperiod
Outputs: Homologues of MADS51
Takes place in: nucleoplasm
Where:
  Homologues of MADS51 = any of PDK_30s989431g002, PDK_30s747321g001, PDK_30s932621g001, PDK_30s1101201g001, PDK_30s969461g004, PDK_30s973861g013, PDK_30s740721g001, PDK_30s883061g001, PDK_30s1103021g001, PDK_30s744781g001, PDK_30s1067671g004, PDK_30s772911g001, PDK_30s1019671g001, PDK_30s679071g003

Reaction 5: Expression of Ehd1 under short day photoperiod
Outputs: Homologues of Ehd1
Takes place in: nucleoplasm
Positive regulators: Homologues of Ghd8 | Homologues of MADS51 | Homologues of Ehd3 | Homologues of Ehd2
Where:
  Homologues of Ehd1 = any of PDK_30s1148281g022, PDK_30s672901g001, PDK_30s1009081g002, PDK_30s772301g002, PDK_30s838351g003, PDK_30s702691g023, PDK_30s1167791g001, PDK_30s847161g004
  Homologues of Ehd3 = any of PDK_30s788071g001, PDK_30s1042471g008
  Homologues of Ehd2 = any of PDK_30s671251g011, PDK_30s1094661g007, PDK_30s1131521g002, PDK_30s826561g001, PDK_30s863771g001, PDK_30s884201g002, PDK_30s825821g005, PDK_30s745571g001

Reaction 6: Phosphorylation of Ehd1
Homologues of Ehd1 + ATP → Homologues of Phosphorylated Ehd1 at Asp-63 + ADP
Takes place in: nucleoplasm

Reaction 7: Homodimerization of phosphorylated Ehd1
2 Homologues of Phosphorylated Ehd1 at Asp-63 → Ehd1 homodimer
Takes place in: nucleoplasm
Where:
  Ehd1 homodimer = complex of 2 Homologues of Phosphorylated Ehd1 at Asp-63

Reaction 8: Expression of RFT1 under short day photoperiod
Outputs: Homologues of Hd3a
Takes place in: nucleoplasm
Positive regulators: Ehd1 homodimer

Reaction 9: Expression of MADS50 (ABA-independent)
Outputs: Homologues of MADS50
Takes place in: nucleoplasm
Where:
  Homologues of MADS50 = any of PDK_30s794091g002, PDK_30s750741g001, PDK_30s1149841g002

Genes (50): PDK_30s1004191g002, PDK_30s1009081g002, PDK_30s1019671g001, PDK_30s1042471g008, PDK_30s1067671g004, PDK_30s1094661g007, PDK_30s1101201g001, PDK_30s1103021g001, PDK_30s1108231g001, PDK_30s1131521g002, PDK_30s1148281g022, PDK_30s1149841g002, PDK_30s1167791g001, PDK_30s1179671g006, PDK_30s65509171g003, PDK_30s671251g011, PDK_30s672901g001, PDK_30s679071g003, PDK_30s702691g023, PDK_30s715671g001, PDK_30s723361g006, PDK_30s725781g004, PDK_30s740721g001, PDK_30s744781g001, PDK_30s745571g001, PDK_30s747321g001, PDK_30s750741g001, PDK_30s754971g004, PDK_30s763941g003, PDK_30s772301g002, PDK_30s772911g001, PDK_30s788071g001, PDK_30s794091g002, PDK_30s825821g005, PDK_30s826561g001, PDK_30s838351g003, PDK_30s847161g004, PDK_30s863771g001, PDK_30s883061g001, PDK_30s883291g003, PDK_30s884201g002, PDK_30s912581g004, PDK_30s914341g002, PDK_30s915331g007, PDK_30s932621g001, PDK_30s936771g001, PDK_30s969461g004, PDK_30s973861g013, PDK_30s989431g002, PDK_30s997131g001